Nitrogen metabolism in Naumovozyma castellii

Class: Energy metabolism. Proteins placed by automatic annotation (unreviewed entries).

Member: glutamate synthase (NADH) (EC 1.4.1.14). Genes: NCAS0A14190 (NCAS_0A14190, G0V927)
  2 L-glutamate + NAD(+) = L-glutamine + 2-oxoglutarate + NADH + H(+) [RHEA:13753]
